# RNA degradation - Microbacterium neungamense
KEGG pathway mnf03018
Organism: Microbacterium neungamense (Prokaryotes > Bacteria > Actinomycetota > Microbacterium)
Derived from the reference map by orthology, which does not show that the pathway is active here.
Class: Genetic Information Processing > Folding, sorting and degradation

[Genes]
JSY13_07430: Rne/Rng family ribonuclease [K08300; EC 3.1.26.12]
eno (JSY13_03150): phosphopyruvate hydratase [K01689; EC 4.2.1.11]
JSY13_04855: polyribonucleotide nucleotidyltransferase [K00962; EC 2.7.7.8]
JSY13_05760: DEAD/DEAH box helicase [K05592; EC 5.6.2.7]
recQ (JSY13_01095): DNA helicase RecQ [K03654; EC 5.6.2.4]
rho (JSY13_04430): transcription termination factor Rho [K03628]
JSY13_04920: ribonuclease J [K12574; EC 3.1.-.-]
dnaK (JSY13_11815): molecular chaperone DnaK [K04043]
groL (JSY13_09560): chaperonin GroEL [K04077; EC 5.6.1.7]
JSY13_09715: RNA degradosome polyphosphate kinase [K00937; EC 2.7.4.1]
JSY13_12310: CCA tRNA nucleotidyltransferase [K00970; EC 2.7.7.19]
